# Pbr010517.1 targets

Organism: Pyrus bretschneideri
Source: PlantRegMap
Method: promoter scan with the factor's binding motif, no further support

Genes with the motif in their promoter (95):
Pbr000127.1, Pbr000794.1, Pbr001246.1, Pbr002336.1, Pbr003482.1, Pbr004201.3, Pbr005448.1, Pbr005688.1, Pbr006509.1, Pbr006520.1, Pbr006570.1, Pbr007214.1, Pbr007239.1, Pbr007507.1, Pbr007673.1, Pbr009433.1, Pbr009718.1, Pbr009988.1, Pbr010177.1, Pbr010223.1, Pbr010354.1, Pbr012014.1, Pbr012465.1, Pbr012735.1, Pbr013470.1,
Pbr013518.1, Pbr013530.1, Pbr013679.1, Pbr013844.1, Pbr014267.2, Pbr014268.1, Pbr014848.1, Pbr015197.1, Pbr016260.1, Pbr016418.1, Pbr016464.1, Pbr016935.1, Pbr017633.1, Pbr017838.1, Pbr017879.1, Pbr018052.1, Pbr018463.1, Pbr019735.1, Pbr020276.1, Pbr020642.1, Pbr020817.1, Pbr022361.1, Pbr023359.1, Pbr024142.1, Pbr024393.1,
Pbr024694.1, Pbr025180.1, Pbr025196.1, Pbr025723.1, Pbr026705.1, Pbr027738.1, Pbr028099.1, Pbr028836.1, Pbr029551.1, Pbr029808.1, Pbr030887.1, Pbr030951.1, Pbr031217.1, Pbr033681.1, Pbr034586.1, Pbr034863.1, Pbr035103.1, Pbr035576.1, Pbr035634.1, Pbr036951.1, Pbr037367.1, Pbr037387.1, Pbr037422.1, Pbr037605.1, Pbr037872.1,
Pbr038023.1, Pbr038506.1, Pbr038565.1, Pbr038596.1, Pbr038804.1, Pbr038945.1, Pbr039756.1, Pbr040071.1, Pbr040228.1, Pbr041053.1, Pbr041411.1, Pbr041739.1, Pbr041797.1, Pbr041798.1, Pbr041834.1, Pbr042271.1, Pbr042699.1, Pbr042708.1, Pbr042732.1, Pbr042872.1
